Organism: Ophiophagus hannah. Proteins placed by automatic annotation (unreviewed entries).

Other members. Genes: Nae1 (L345_07708, V8NWA8)

Pathway: protein neddylation (protein modification) in Ophiophagus hannah.
